L-cysteine biosynthesis in Thiomonas bhubaneswarensis

Class: Amino-acid biosynthesis. Proteins placed by automatic annotation (unreviewed entries).

Sub-pathway: L-cysteine from L-serine
Step 2 of 2: cysteine synthase (EC 2.5.1.47). Genes: Ga0061069_10450 (A0A0K6HZH3)
  O-acetyl-L-serine + hydrogen sulfide = L-cysteine + acetate [RHEA:14829]
